Lipid metabolism > sphingolipid biosynthesis > glycosylinositol phosphorylceramide (GIPC) biosynthesis > inositol phosphorylceramide glucuronosyltransferase (IPUT1)
Triticum dicoccoides, MapMan bin assignment (PLAZA 5.0)

Identifier: 5.4.14.2
Parent bin: Lipid metabolism > sphingolipid biosynthesis > glycosylinositol phosphorylceramide (GIPC) biosynthesis

Genes assigned to this bin (4):
TRIDC2AG055120 TRIDC2BG057860 TRIDC6AG035260 TRIDC6BG041900
